TCA cycle, glyoxylate bypass in Lacimicrobium alkaliphilum YelD216

Genome GCF_001466725.1 (Gammaproteobacteria); 2 of 2 orthologous groups present.

- AceA, Isocitrate lyase (COG2224; EC 4.1.3.1): AT746_RS14640 (WP_062481566.1, 531 aa)
  D-threo-isocitrate = glyoxylate + succinate
- AceB, Malate synthase (COG2225; EC 2.3.3.9): AT746_RS14650 (WP_062484266.1, 723 aa)
  glyoxylate + acetyl-CoA + H2O = (S)-malate + CoA + H(+)
